One subsystem of Hypericibacter-adhaerens (paromita98/RECONSTRUCTION-OF-GENOME-SCALE-METABOLIC-MODEL), a genome-scale metabolic model of Hypericibacter adhaerens: 7 reactions.

1. flavanone lyase (decyclizing), EC 5.5.1.6
   Isosalipurpol -> Naringenin  (cytosol)

2. Flavanone lyase (decyclizing), EC 5.5.1.6
   2'-Hydroxychalcone -> Flavanone  (cytosol)

3. flavanone lyase (decyclizing), EC 5.5.1.6
   Isoliquiritigenin -> Liquiritigenin  (cytosol)

4. flavanone lyase (decyclizing), EC 5.5.1.6
   Pinocembrin chalcone -> Pinocembrin  (cytosol)

5. flavanone lyase (decyclizing), EC 5.5.1.6
   Butein -> Butin  (cytosol)

6. Flavanone lyase (decyclizing), EC 5.5.1.6
   2'-Hydroxychalcone -> (2S)-Flavanone  (cytosol)

7. Taxofolin isomerase, EC 5.5.1.6
   Taxifolin <-> Alphitonin-c0  (cytosol)

Subsystem: echinatin biosynthesis